Lipoprotein biosynthesis (signal peptide cleavage) in [Mannheimia] succiniciproducens MBEL55E

Class: Protein modification. Proteins placed by automatic annotation (unreviewed entries).

Other members. Genes: lspA (MS1750, Q65RQ3)
